Organism: Chlamydia pneumoniae CWL029, genome GCF_000008745.1 (Chlamydiota); 9 of 11 orthologous groups of one pathway present.

- MurA, UDP-N-acetylglucosamine enolpyruvyl transferase (COG0766; EC 2.5.1.7): CPN_RS02895 (WP_010883209.1, 458 aa)
  phosphoenolpyruvate + UDP-N-acetyl-alpha-D-glucosamine = UDP-N-acetyl-3-O-(1-carboxyvinyl)-alpha-D-glucosamine + phosphate
- MurB, UDP-N-acetylmuramate dehydrogenase (COG0812; 1.3.1.98): CPN_RS05100 (WP_010883621.1, 304 aa)
  UDP-N-acetyl-alpha-D-muramate + NADP(+) = UDP-N-acetyl-3-O-(1-carboxyvinyl)-alpha-D-glucosamine + NADPH + H(+)
- MurC, UDP-N-acetylmuramate-alanine ligase (COG0773; EC 6.3.2.8): CPN_RS04665 (WP_010883540.1, 809 aa)
  UDP-N-acetyl-alpha-D-muramate + L-alanine + ATP = UDP-N-acetyl-alpha-D-muramoyl-L-alanine + ADP + phosphate + H(+)
- MurD, UDP-N-acetylmuramoylalanine-D-glutamate ligase (COG0771; EC 6.3.2.9): CPN_RS04645 (WP_010883536.1, 417 aa)
  UDP-N-acetyl-alpha-D-muramoyl-L-alanine + D-glutamate + ATP = UDP-N-acetyl-alpha-D-muramoyl-L-alanyl-D-glutamate + ADP + phosphate + H(+)
- MurE, UDP-N-acetylmuramyl tripeptide synthase (COG0769; EC 6.3.2.13): CPN_RS02125 (WP_010883061.1, 483 aa)
  UDP-N-acetyl-alpha-D-muramoyl-L-alanyl-D-glutamate + meso-2,6-diaminopimelate + ATP = UDP-N-acetyl-alpha-D-muramoyl-L-alanyl-gamma-D-glutamyl-meso-2,6-diaminopimelate + ADP + phosphate + H(+)
- MurF, UDP-N-acetylmuramyl pentapeptide synthase (COG0770; EC 6.3.2.10): CPN_RS04635 (WP_010883534.1, 447 aa)
  UDP-N-acetyl-alpha-D-muramoyl-L-alanyl-gamma-D-glutamyl-L-lysine + D-alanyl-D-alanine + ATP = UDP-N-acetyl-alpha-D-muramoyl-L-alanyl-gamma-D-glutamyl-L-lysyl-D-alanyl-D-alanine + ADP + phosphate + H(+)
- Rfe, UDP-N-acetylmuramyl pentapeptide phosphotransferase/UDP-N-acetylglucosamine-1-phosphate transferase (COG0472; EC 2.7.8.13): CPN_RS04640 (WP_010883535.1, 349 aa)
  UDP-N-acetyl-alpha-D-muramoyl-L-alanyl-gamma-D-glutamyl-L-lysyl-D-alanyl-D-alanine + di-trans,octa-cis-undecaprenyl phosphate = Mur2Ac(oyl-L-Ala-gamma-D-Glu-L-Lys-D-Ala-D-Ala)-di-trans,octa-cis-undecaprenyl diphosphate + UMP
- MurG, UDP-N-acetylglucosamine:LPS N-acetylglucosamine transferase (COG0707; EC 2.4.1.227): CPN_RS04660 (WP_010883539.1, 357 aa)
  Mur2Ac(oyl-L-Ala-gamma-D-Glu-L-Lys-D-Ala-D-Ala)-di-trans,octa-cis-undecaprenyl diphosphate + UDP-N-acetyl-alpha-D-glucosamine = beta-D-GlcNAc-(1->4)-Mur2Ac(oyl-L-Ala-gamma-D-Glu-L-Lys-D-Ala-D-Ala)-di-trans,octa-cis-undecaprenyl diphosphate + UDP + H(+)
- DdlA, D-alanine-D-alanine ligase (COG1181; EC 6.3.2.4): CPN_RS04665 (WP_010883540.1, 809 aa)
  2 D-alanine + ATP = D-alanyl-D-alanine + ADP + phosphate + H(+)
Not found in this genome: MurI (COG0796), Alr (COG0787)

Pathway or system: Mureine biosynthesis.
